One subsystem of EMBL GEMs Desulfotomaculum aeronauticum DSM 10349, a genome-scale metabolic model of Desulfotomaculum aeronauticum DSM 10349: 20 reactions and 31 genes.
The model file names no subsystems; reactions are grouped by the subsystem or pathway that their identifiers have in BiGG, VMH, KEGG or MetaCyc, so a group may be only a fragment of its pathway.

reaction | equation | compartment | EC | gene rule | PMID
Alcohol dehydrogenase (ethanol, NADP) | Ethanol + Nicotinamide adenine dinucleotide phosphate <=> Acetaldehyde + H+ + Nicotinamide adenine dinucleotide phosphate - reduced | cytosol | 1.1.1.1, 1.1.1.184, 1.1.1.2 | WP_072913789.1 or WP_072917541.1 | -
Enolase | D-Glycerate 2-phosphate <=> H2O + Phosphoenolpyruvate | cytosol | 4.2.1.11 | WP_072912842.1 | -
Pyruvate kinase | ADP + H+ + Phosphoenolpyruvate => ATP + Pyruvate | cytosol | 2.7.1.40 | WP_072912135.1 or WP_072912835.1 | -
L-lactate dehydrogenase | L-Lactate + Nicotinamide adenine dinucleotide <=> H+ + Nicotinamide adenine dinucleotide - reduced + Pyruvate | cytosol | 1.1.1.27 | WP_072913214.1 | -
Phosphoenolpyruvate synthase | ATP + H2O + Pyruvate => AMP + 2 H+ + Phosphoenolpyruvate + Phosphate | cytosol | 2.7.9.2 | WP_072910278.1 or WP_072914370.1 | -
Glycine-cleavage complex | Nicotinamide adenine dinucleotide + Dihydrolipolprotein => H+ + Nicotinamide adenine dinucleotide - reduced + Lipoylprotein | cytosol | 1.8.1.4 | WP_072913074.1 or (WP_072910932.1 and WP_072910944.1 and WP_072910946.1 and WP_072913074.1) | -
Hexokinase (D-glucose:ATP) | ATP + D-Glucose => ADP + D-Glucose 6-phosphate + H+ | cytosol | 2.7.1.2 | WP_072916454.1 | -
Glucose-6-phosphate isomerase | D-Glucose 6-phosphate <=> D-Fructose 6-phosphate | cytosol | 5.3.1.9 | WP_084082425.1 | -
Phosphofructokinase | ATP + D-Fructose 6-phosphate => ADP + D-Fructose 1,6-bisphosphate + H+ | cytosol | 2.7.1.11 | WP_072910293.1 or WP_072912137.1 | -
Fructose-bisphosphate aldolase | D-Fructose 1,6-bisphosphate <=> Dihydroxyacetone phosphate + Glyceraldehyde 3-phosphate | cytosol | 4.1.2.13 | WP_072914040.1 | -
Triose-phosphate isomerase | Dihydroxyacetone phosphate <=> Glyceraldehyde 3-phosphate | cytosol | 5.3.1.1 | WP_072915971.1 or WP_072915973.1 | -
Glyceraldehyde-3-phosphate dehydrogenase | Glyceraldehyde 3-phosphate + Nicotinamide adenine dinucleotide + Phosphate <=> 3-Phospho-D-glyceroyl phosphate + H+ + Nicotinamide adenine dinucleotide - reduced | cytosol | 1.2.1.59 | WP_072912840.1 or WP_072915975.1 | -
Phosphoglycerate kinase | 3-Phospho-D-glycerate + ATP <=> 3-Phospho-D-glyceroyl phosphate + ADP | cytosol | 2.7.2.3 | WP_072915973.1 | -
Fructose-bisphosphatase | D-Fructose 1,6-bisphosphate + H2O => D-Fructose 6-phosphate + Phosphate | cytosol | 3.1.3.11 | WP_072914530.1 | -
Phosphoglycerate mutase | D-Glycerate 2-phosphate <=> 3-Phospho-D-glycerate | cytosol | 5.4.2.12 | WP_072913038.1 or WP_072915776.1 or WP_072915969.1 | -
1,4-alpha-glucan branching enzyme (glycogen -> bglycogen) | Glycogen => Branching glycogen | cytosol | 2.4.1.18 | WP_072910516.1 | -
Glycogen debranching enzyme (bglycogen -> glycogen) | Branching glycogen => Glycogen | cytosol | 2.4.1.18 | - | -
Glycogen phosphorylase | Glycogen + Phosphate => D-Glucose 1-phosphate | cytosol | - | WP_072910516.1 or WP_072914577.1 | -
Glucose-1-phosphate adenylyltransferase | ATP + D-Glucose 1-phosphate + H+ => ADPglucose + Diphosphate | cytosol | 2.7.7.27 | WP_072910517.1 or WP_072910518.1 | -
Glycogen synthase (ADPGlc) | ADPglucose => ADP + Glycogen + H+ | cytosol | 2.4.1.21 | WP_072910519.1 or WP_072912166.1 | -

Genes: WP_072913789.1, WP_072917541.1, WP_072912842.1, WP_072914040.1, WP_072914530.1, WP_072912840.1, WP_072915975.1, WP_072913074.1, WP_072910932.1, WP_072910944.1, WP_072910946.1, WP_072910516.1, WP_072914577.1, WP_072910519.1, WP_072912166.1, WP_072910517.1, WP_072910518.1, WP_072916454.1, WP_072913214.1, WP_072910293.1, WP_072912137.1, WP_084082425.1, WP_072915973.1, WP_072913038.1, WP_072915776.1, WP_072915969.1, WP_072910278.1, WP_072914370.1, WP_072912135.1, WP_072912835.1, WP_072915971.1

Subsystem: Glycolysis / Gluconeogenesis